Pathway: Carotenoid biosynthesis - Streptomyces formicae
KEGG pathway sfk00906
Organism: Streptomyces formicae (Prokaryotes > Bacteria > Actinomycetota > Streptomyces)
Genes are placed on KEGG's reference pathway by orthology. The organism may not use every step.
Class: Metabolism > Metabolism of terpenoids and polyketides

Reactions
Geranylgeranyl diphosphate => Prephytoene diphosphate. 2 Geranylgeranyl diphosphate <=> Diphosphate + Prephytoene diphosphate (R02065, EC 2.5.1.32). Catalysed by 15-cis-phytoene synthase: KY5_7134.
Prephytoene diphosphate => 15-cis-Phytoene. Prephytoene diphosphate <=> Diphosphate + 15-cis-Phytoene (R04218, EC 2.5.1.32). Catalysed by 15-cis-phytoene synthase: KY5_7134.
Prephytoene diphosphate => 15-cis-Phytoene. Prephytoene diphosphate <=> all-trans-Phytoene + Diphosphate (R07270, EC 2.5.1.32). Catalysed by 15-cis-phytoene synthase: KY5_7134.
